Oxidative Phosphorylation in Staphylococcus simiae CCM 7213
Subsystem of EMBL GEMs Staphylococcus simiae CCM 7213, a genome-scale metabolic model of Staphylococcus simiae CCM 7213. It holds 13 reactions and 23 genes.
The model file names no subsystems; reactions are grouped by the subsystem or pathway that their identifiers have in BiGG, VMH, KEGG or MetaCyc, so a group may be only a fragment of its pathway.

1. Cytochrome oxidase bd (ubiquinol-8: 2 protons) (CYTBD)
   2 H+ [cytosol] + 0.5 O2 [cytosol] + Ubiquinol-8 [cytosol] → H2O [cytosol] + Ubiquinone-8 [cytosol] + 2 H+ [extracellular space]
   Genes: WP_002462678.1 and WP_002462679.1 and WP_002462680.1 and WP_002462681.1 and WP_002465248.1 and WP_002465249.1

2. Glycerol-3-phosphate dehydrogenase (ubiquinone-8) (G3PD5)
   Glycerol 3-phosphate + Ubiquinone-8 → Dihydroxyacetone phosphate + Ubiquinol-8  (cytosol)
   Genes: WP_002463876.1

3. NADPH Quinone Reductase (Ubiquinone-8) (NADPHQR2)
   H+ + NADPH + Ubiquinone-8 → NADP+ + Ubiquinol-8  (cytosol)
   Genes: WP_002462293.1 or WP_002462550.1

4. Nitrate reductase (Ubiquinol-8) (NO3R1)
   2 H+ [cytosol] + Nitrate [cytosol] + Ubiquinol-8 [cytosol] → H2O [cytosol] + Nitrite [cytosol] + Ubiquinone-8 [cytosol] + 2 H+ [extracellular space]
   Genes: WP_002464692.1 and WP_002464694.1 and WP_002464695.1 and WP_088177505.1

5. Pyruvate oxidase (POX)
   H2O + Pyruvate + Ubiquinone-8 → Acetate + CO2 + Ubiquinol-8  (cytosol)
   Genes: WP_002461883.1

6. Succinate dehyrdogenase (SUCD4)
   FADH2 + Ubiquinone-8 → FAD + Ubiquinol-8  (cytosol)
   Genes: WP_002462024.1 and WP_002462026.1 and WP_002462027.1

7. Thioredoxin reductase (NADPH) (TRDR), EC 1.8.1.9
   H+ + NADPH + Oxidized thioredoxin → NADP+ + Reduced thioredoxin  (cytosol)
   Genes: WP_002461689.1 or WP_002462203.1 or WP_002464081.1 or WP_002464758.1 or WP_002464856.1 or WP_002464886.1

8. Glycerol-3-phosphate dehydrogenase (menaquinone-8) (G3PD6)
   Glycerol 3-phosphate + Menaquinone 8 → Dihydroxyacetone phosphate + Menaquinol 8  (cytosol)
   Genes: WP_002463876.1

9. Nitrate reductase (Menaquinol-8) (NO3R2)
   2 H+ [cytosol] + Menaquinol 8 [cytosol] + Nitrate [cytosol] → H2O [cytosol] + Menaquinone 8 [cytosol] + Nitrite [cytosol] + 2 H+ [extracellular space]
   Genes: WP_002464692.1 and WP_002464694.1 and WP_002464695.1 and WP_088177505.1

10. NADPH Quinone Reductase (Menaquinone-8) (NADPHQR3)
   H+ + Menaquinone 8 + NADPH → Menaquinol 8 + NADP+  (cytosol)
   Genes: WP_002462293.1

11. Glycerol-3-phosphate dehydrogenase (demethylmenaquinone-8) (G3PD7), EC 1.1.99.5
   2-Demethylmenaquinone 8 + Glycerol 3-phosphate → 2-Demethylmenaquinol 8 + Dihydroxyacetone phosphate  (cytosol)
   Genes: WP_002463876.1

12. Trimethylamine N-oxide reductase (demethylmenaquinol 8) (TMAOR2e)
   2-Demethylmenaquinol 8 [cytosol] + H+ [extracellular space] + Trimethylamine N-oxide [extracellular space] → 2-Demethylmenaquinone 8 [cytosol] + H2O [extracellular space] + Trimethylamine [extracellular space]

13. NADPH Quinone Reductase (2-Demethylmenaquinone-8) (NADPHQR4)
   2-Demethylmenaquinone 8 + H+ + NADPH → 2-Demethylmenaquinol 8 + NADP+  (cytosol)
   Genes: WP_002462293.1

Genes: WP_002462678.1, WP_002462679.1, WP_002462680.1, WP_002462681.1, WP_002465248.1, WP_002465249.1, WP_002463876.1, WP_002462293.1, WP_002462550.1, WP_002464692.1, WP_002464694.1, WP_002464695.1, WP_088177505.1, WP_002461883.1, WP_002462024.1, WP_002462026.1, WP_002462027.1, WP_002461689.1, WP_002462203.1, WP_002464081.1, WP_002464758.1, WP_002464856.1, WP_002464886.1